Xylene degradation in Paenalcaligenes suwonensis
Subsystem of 1202713.3 (emmamglass/ProbioticsAndWomensHealth), a genome-scale metabolic model of Paenalcaligenes suwonensis. It holds 9 reactions and 9 genes.
The model file names no subsystems; reactions are grouped by the subsystem or pathway that their identifiers have in BiGG, VMH, KEGG or MetaCyc, so a group may be only a fragment of its pathway.
Identifiers like pprf:DPRO_2494 are KEGG genes, often of other species, which seem to stand in for this genome's matching genes.

reaction | equation | compartment | EC | gene rule | PMID
2-Hydroxy-5-Methyl-Cis,Cis-Muconate 2-Oxo-5-Methyl-Cis-Muconate Isomerase | 2-Hydroxy-5-methyl-cis,cis-muconate <-> 2-Oxo-5-methyl-cis-muconate | cytosol | 5.3.2.- | pprf:DPRO_2494 or afq:AFA_02685 | -
rxn03603 | Toluate + NADPH + O2 + H+ -> 4-Methylcyclohexa-3,5-diene-1,2-cis-diol-1-carboxylic acid + NADP | cytosol | 1.14.12.- | afa:UZ73_10360 or vpd:VAPA_1c22400 or hoh:Hoch_5279 or rut:FIU92_22565 | -
rxn03728 | o-Toluate + NADH + O2 + H+ -> 1,2-Dihydroxy-6-methylcyclohexa-3,5-dienecarboxylate + NAD | cytosol | 1.14.12.- | afa:UZ73_10360 or vpd:VAPA_1c22400 or hoh:Hoch_5279 or rut:FIU92_22565 | -
benzoate 1,2-dioxygenase | NADH + O2 + H+ + Toluate -> 4-Methylcyclohexa-3,5-diene-1,2-cis-diol-1-carboxylic acid + NAD | cytosol | 1.14.12.- | afa:UZ73_10360 or vpd:VAPA_1c22400 or hoh:Hoch_5279 or rut:FIU92_22565 | -
benzoate 1,2-dioxygenase | m-toluate + NADH + O2 + H+ -> 1,2-Dihydroxy-3-methylcyclohexa-3,5-dienecarboxylate + NAD | cytosol | 1.14.12.- | afa:UZ73_10360 or vpd:VAPA_1c22400 or hoh:Hoch_5279 or rut:FIU92_22565 | -
4-Methylcatechol:oxygen 2,3-oxidoreductase(decyclizing) | 4-Methylcatechol + O2 -> 2-Hydroxy-5-methyl-cis,cis-muconic semialdehyde + H+ | cytosol | 1.13.11.2 | nno:NONO_c44050 | -
3-Methylcatechol:oxygen 2,3-oxidoreductase(decyclizing) | O2 + 3-Methylcatechol -> 2-Hydroxy-6-oxo-hept-2,4-dienoate + H+ | cytosol | 1.13.11.2 | nno:NONO_c44050 | -
Propanal:Nad+ Oxidoreductase (Coa-Acylating) | Propanal + NAD + CoA <-> NADH + H+ + Propionyl-CoA | cytosol | 1.2.1.-, 1.2.1.87 | bcon:NL30_24595 | -
4-hydroxy-2-oxopentanoate aldolase(p-xylene) | Pyruvate + Propanal <-> 4-Hydroxy-2-oxohexanoate | cytosol | 4.1.3.-, 4.1.3.39, 4.1.3.43 | thu:AC731_008905 | -

Genes: pprf:DPRO_2494, afq:AFA_02685, afa:UZ73_10360, vpd:VAPA_1c22400, hoh:Hoch_5279, rut:FIU92_22565, nno:NONO_c44050, bcon:NL30_24595, thu:AC731_008905